Arginine and proline metabolism in Alistipes indistinctus YIT 12060
Subsystem of AGORA2 Alistipes indistinctus YIT 12060, a genome-scale metabolic model of Alistipes indistinctus YIT 12060, version 2.01. It holds 17 reactions and 17 genes.

1. 1-Pyrroline-4-hydroxy-2-carboxylate aminohydrolase (decyclizing) (1P4H2CBXLAH), EC 3.5.4.22
   1-Pyrroline-4-hydroxy-2-carboxylate + H2O + H+ <-> 2,5-Dioxopentanoate + Ammonium  (cytosol)
   Genes: g.27472.CDS.2245
   MetaNetX MNXR93752

2. N-acetylornithine carbamoyltransferase (ACOCT), EC 2.1.3.9
   N(2)-acetyl-L-ornithine + Carbamoyl phosphate -> N-Acetyl-L-citrulline + phosphate  (cytosol)
   Genes: 742725.3.peg.1880
   MetaNetX MNXR8742

3. acetylornithine transaminase (ACOTA), EC 2.6.1.11
   N(2)-acetyl-L-ornithine + 2-Oxoglutarate <-> 2-acetamido-5-oxopentanoate + L-glutamate  (cytosol)
   Genes: 742725.3.1378_7.peg
   MetaNetX MNXR30610

4. glutamate 5-kinase (GLU5K), EC 2.7.2.11
   ATP + L-glutamate -> ADP + L-Glutamate 5-phosphate  (cytosol)
   Genes: 742725.3.1834.peg
   MetaNetX MNXR32778

5. Glutamate-5-semialdehyde dehydrogenase, reversible (G5SDr), EC 1.2.1.41
   L-Glutamate 5-phosphate + H+ + NADPH <-> L-Glutamate 5-semialdehyde + NADP+ + phosphate  (cytosol)
   Genes: 742725.3.1835.peg
   MetaNetX MNXR2454

6. ornithine transacetylase (ORNTAC), EC 2.3.1.35
   N(2)-acetyl-L-ornithine + L-glutamate <-> N-acetyl-L-glutamate(2-) + Ornithine  (cytosol)
   Genes: 742725.3.1350_17.peg
   MetaNetX MNXR32051

7. acetylglutamate kinase (ACGK), EC 2.7.2.8
   N-acetyl-L-glutamate(2-) + ATP -> N-acetyl-L-gamma-glutamyl phosphate(3-) + ADP  (cytosol)
   Genes: 742725.3.peg.1380
   MetaNetX MNXR382

8. putative succinylornthine synthesis (hypothetical reaction) (HYPSUCORNS)
   Ornithine + Succinate -> H2O + N2-Succinyl-L-ornithine  (cytosol)

9. arginine decarboxylase (ARGDC), EC 4.1.1.19
   L-arginine + H+ -> agmatinium(2+) + CO2  (cytosol)
   Genes: g.27472.CDS.2027
   MetaNetX MNXR778

10. agmatinase (AGMT), EC 3.5.3.11
   agmatinium(2+) + H2O -> Putrescine + Urea  (cytosol)
   Genes: g.27472.CDS.607
   MetaNetX MNXR558

11. L-Erythro-4-Hydroxyglutamate:2-Oxoglutarate Aminotransferase (EHGLAT), EC 2.6.1.1
   2-Oxoglutarate + erythro-4-hydroxy-L-glutamate(1-) -> 4-hydroxy-2-oxoglutarate(2-) + L-glutamate  (cytosol)
   Genes: g.27472.CDS.1051 or g.27472.CDS.903 or g.27472.CDS.682 or g.27472.CDS.1579
   MetaNetX MNXR33771

12. 2-dehydro-3-deoxy-phosphogluconate aldolase (DDPGA), EC 4.1.2.14
   4-hydroxy-2-oxoglutarate(2-) <-> glyoxylate + Pyruvate  (cytosol)
   Genes: (g.27472.CDS.1467 and g.27472.CDS.1467) or g.27472.CDS.1467
   MetaNetX MNXR1487

13. gamma-glutamyl-gamma aminobutyric acid dehydrogenase (GGGABADr), EC 1.2.1.-
   gamma-glutamyl-gamma-butyraldehyde + H2O + NADP+ <-> gamma-glutamyl-gamma aminobutyric acid + 2 H+ + NADPH  (cytosol)
   Genes: g.27472.CDS.600
   MetaNetX MNXR2598

14. Gamma-glutamyl-gamma aminobutyric acid dehydrogenase, NAD (GGGABARr), EC 1.2.1.-
   gamma-glutamyl-gamma-butyraldehyde + H2O + NAD+ <-> gamma-glutamyl-gamma aminobutyric acid + 2 H+ + NADH  (cytosol)
   Genes: g.27472.CDS.600
   MetaNetX MNXR85589

15. L-ProlineNADP+ 5-oxidoreductase (P5CRyr), EC 1.5.1.2
   NADP+ + L-proline <-> 1-Pyrroline-5-carboxylate + 2 H+ + NADPH  (cytosol)
   Genes: 742725.3.peg.1833
   MetaNetX MNXR7299

16. L-ProlineNAD+ 5-Oxidoreductase (PRO1x), EC 1.5.1.2, 1.5.99.8
   NAD+ + L-proline -> 1-Pyrroline-5-carboxylate + 2 H+ + NADH  (cytosol)
   Genes: g.27472.CDS.1378
   Rhea 14108; KEGG R01248; MetaNetX MNXR102303

17. N-succinyl-L-citrulline desuccinylase (spontaneous) (SUCCITRDSs)
   H2O + N-succinyl-L-citrulline -> L-citrulline + H+ + Succinate  (cytosol)

Genes: g.27472.CDS.2245, 742725.3.peg.1380, 742725.3.peg.1880, 742725.3.1378_7.peg, g.27472.CDS.607, g.27472.CDS.2027, g.27472.CDS.1467, g.27472.CDS.1051, g.27472.CDS.903, g.27472.CDS.682, g.27472.CDS.1579, 742725.3.1835.peg, g.27472.CDS.600, 742725.3.1834.peg, 742725.3.1350_17.peg, 742725.3.peg.1833, g.27472.CDS.1378